Xylene degradation in Bacteroides vulgatus PC510
Subsystem of AGORA2 Bacteroides vulgatus PC510, a genome-scale metabolic model of Bacteroides vulgatus PC510, version 2.01. It holds 3 reactions and 2 genes.

reaction | equation | compartment | EC | gene rule | PMID
HCMODCL: 2-Hydroxy-3-carboxy-6-oxo-7-methylocta-2,4-dienoate carboxy-lyase | 2-Hydroxy-3-carboxy-6-oxo-7-methylocta-2,4-dienoate + H+ <=> 2-Hydroxy-6-oxo-7-methylocta-2,4-dienoate + CO2 | cytosol | - | WP_005846096.1 | -
HMODAH: 2-Hydroxy-6-oxo-7-methylocta-2,4-dienoate acylhydrolase | 2-Hydroxy-6-oxo-7-methylocta-2,4-dienoate + H2O <=> H+ + Isobutyrate, 2-Methylpropanoate + 2-Oxopent-4-enoate | cytosol | - | CUU_RS02015 | -
HMSALD: 2-hydroxymuconic semi-aldehyde (m-xylene) | Acetate + H+ + 2-Oxopent-4-enoate <=> 2-Hydroxy-6-oxo-hept-2,4-dienoate + H2O | cytosol | - | CUU_RS02015 | -